Nicotinate and nicotinamide metabolism in Pseudomonas veronii 1YdBTEX2
Subsystem of Pseudomonas_veronii_1YdBTEX2_SEED_model (auz107/DS_Lab), a genome-scale metabolic model of Pseudomonas veronii 1YdBTEX2. It holds 13 reactions and 17 genes.
The model file names no subsystems; reactions are grouped by the subsystem or pathway that their identifiers have in BiGG, VMH, KEGG or MetaCyc, so a group may be only a fragment of its pathway.

1. L-aspartate oxidase, EC 1.4.3.16
   L-Aspartate + O2 -> H+ + Iminoaspartate + H2O2  (cytosol_0)
   Genes: kb|g.31903.CDS.686

2. quinolinate synthase, EC 2.5.1.72
   Iminoaspartate + Glycerone-phosphate -> Quinolinate + H+ + 2 H2O + Phosphate  (cytosol_0)
   Genes: kb|g.31903.CDS.2699

3. Nicotinate-nucleotide:pyrophosphate phosphoribosyltransferase, EC 2.4.2.19
   Quinolinate + 2 H+ + PRPP -> CO2 + Nicotinate ribonucleotide + PPi  (cytosol_0)
   Genes: kb|g.31903.CDS.1410

4. ATP:nicotinamide-nucleotide adenylyltransferase, EC 2.7.7.1
   ATP + Nicotinate ribonucleotide <-> PPi + Deamido-NAD  (cytosol_0)
   Genes: kb|g.31903.CDS.4704

5. Deamino-NAD+:ammonia ligase (AMP-forming), EC 6.3.1.5
   ATP + NH3 + Deamido-NAD -> AMP + NAD + PPi  (cytosol_0)
   Genes: kb|g.31903.CDS.5802

6. Nicotinate D-ribonucleotide phosphohydrolase, EC 3.1.3.5
   H2O + Nicotinate ribonucleotide -> Nicotinate D-ribonucleoside + H+ + Phosphate  (cytosol_0)
   Genes: kb|g.31903.CDS.5852

7. Nicotinate D-ribonucleoside:orthophosphate ribosyltransferase, EC 2.4.2.1
   Nicotinate D-ribonucleoside + Phosphate <-> Ribose 1-phosphate + Niacin  (cytosol_0)
   Genes: kb|g.31903.CDS.340

8. Nicotinate D-ribonucleotide:pyrophosphate phosphoribosyltransferase, EC 2.4.2.11
   Nicotinate ribonucleotide + PPi <-> H+ + Niacin + PRPP  (cytosol_0)
   Genes: kb|g.31903.CDS.5126

9. N-Ribosylnicotinamide:orthophosphate ribosyltransferase, EC 2.4.2.1
   Phosphate + N-Ribosylnicotinamide <-> Ribose 1-phosphate + Nicotinamide  (cytosol_0)
   Genes: kb|g.31903.CDS.340

10. NADPH:NAD+ oxidoreductase (B-specific), EC 1.6.1.2
   NAD + NADPH <-> NADP + NADH  (cytosol_0)
   Genes: (kb|g.31903.CDS.4112 or kb|g.31903.CDS.1850 or kb|g.31903.CDS.1101 or kb|g.31903.CDS.4688) or (kb|g.31903.CDS.4071 or kb|g.31903.CDS.1693) or kb|g.31903.CDS.4546

11. ATP:NAD+ 2'-phosphotransferase, EC 2.7.1.23
   ATP + NAD <-> NADP + ADP  (cytosol_0)
   Genes: kb|g.31903.CDS.4109

12. Nicotinamide ribonucleotide phosphohydrolase, EC 3.1.3.5
   Nicotinamide ribonucleotide + H2O -> H+ + Phosphate + N-Ribosylnicotinamide  (cytosol_0)
   Genes: kb|g.31903.CDS.5852

13. ATP:N-ribosylnicotinamide 5'-phosphotransferase, EC 2.7.1.22
   ATP + N-Ribosylnicotinamide <-> Nicotinamide ribonucleotide + ADP  (cytosol_0)
   Genes: kb|g.31903.CDS.3034